Salmonella infection - Charadrius vociferus (killdeer)
KEGG pathway cvf05132
Organism: Charadrius vociferus (killdeer) (Eukaryotes > Animals > Birds > other Neoaves)
Derived from the reference map by orthology, which does not show that the pathway is active here.
Class: Human Diseases > Infectious disease: bacterial

Interactions and regulation (reference wiring, genes placed by orthology)
* RAB5A/RAB5C/104293474 [RAB5B] binds PIK3C3.
* RAB7A/RAB7B binds RILP.
* RILP binds the complex of DYNC1H1 group (DYNC1H1, DYNC2H1, DYNC1I2, DYNC1I1, DYNC1LI1, DYNC1LI2, DYNC2LI1, DYNLL1, DYNLL2, DYNLRB2, DYNLRB1, DYNLT3, DYNLT1, 104289626 [DYNLL]) + DCTN1 group (DCTN1, DCTN2, DCTN3, DCTN4, DCTN5, DCTN6, ACTR10, 104294623 [ACTR1]).
* The complex of DYNC1H1 group + DCTN1 group binds the complex of TUBA8 group (TUBA8, TUBAL3, 104292329 [TUBA], 104283170 [TUBA], 104285407 [TUBA], 104285419 [TUBA], 104281612 [TUBA], 104285871 [TUBA], 104284617 [TUBA], 104284793 [TUBA], 104284810 [TUBA]) + TUBB3 group (TUBB3, TUBB6, TUBB4B, TUBB1, 104291255 [TUBB], 104286634 [TUBB], 104286635 [TUBB]).
* RAB7A/RAB7B binds FYCO1.
* FYCO1 binds KIF5C group (KIF5C, KIF5B, KLC1, KLC4).
* KIF5C group binds the complex of TUBA8 group + TUBB3 group.
* ARL8A/ARL8B/104285233 [ARL8] binds PLEKHM2.
* PLEKHM2 activates KIF5C group.
* The complex of EXOC7 + EXOC2 + EXOC5 binds EXOC4.
* PLEKHM2 inhibits RAB9A/RAB9B.
* RAB9A/RAB9B indirectly activates M6PR.
* RAB9A/RAB9B binds GCC2.
* PFN4/104294700 [PFN] indirectly activates ACTB.
* ANXA2 binds 104284507 [AHNAK].
* 104284507 [AHNAK] binds ACTB.
* RALA activates the complex of EXOC2 + EXOC4 + EXOC5.
* ARHGEF26 activates RHOG/104293655 [RHOG].
* RHOG/104293655 [RHOG] activates ELMO1/ELMO2.
* CDC42 indirectly activates NOD1 and PAK1/PAK3.
* PAK1/PAK3 activates MYO6 and RAF1 by phosphorylation.
* MYO6 indirectly activates PIK3CD group (PIK3CD, PIK3CB, PIK3CA, PIK3CG, PIK3C2A, PIK3C2G, PIK3C2B).
* PIK3CD group is linked to CYTH1/CYTH4/CYTH3 via Phosphatidylinositol-3,4,5-trisphosphate.
* PIK3CD group is linked to SNX33/SNX9/SNX18 via 1-Phosphatidyl-1D-myo-inositol 3,4-bisphosphate.
* SNX33/SNX9/SNX18 indirectly activates WASL and 104285644 [DNM2].
* CYTH1/CYTH4/CYTH3 activates ARF6.
* ARF6 activates ARF1.
* ARF1 activates the complex of WASF3/104287783 [WASF3] + ABI1 + NCKAP1/NCKAP1L + CYFIP1/CYFIP2.
* The complex of WASF3/104287783 [WASF3] + ABI1 + NCKAP1/NCKAP1L + CYFIP1/CYFIP2 activates ACTR2 group (ACTR2, ACTR3B, ACTR3, ARPC5, ARPC5L, ARPC3, ARPC1B, ARPC1A, ARPC2).
* ACTR2 group activates ACTB.
* RAF1 activates MAP2K1/MAP2K2 by phosphorylation.
* MAP2K1/MAP2K2 activates MAPK1 by phosphorylation.
* MAPK1 activates JUN.
* JUN induces expression of 104282130 [IL1B], IL6 and 104288018 [IL8] group (104288018 [IL8], 104288315 [IL8], 104288316 [IL8], 104288319 [IL8]).
* NOD1 activates RIPK2/104287734 [RIPK2].
* RIPK2/104287734 [RIPK2] indirectly activates NFKB1.
* NFKB1 induces expression of 104282130 [IL1B], IL6 and 104288018 [IL8] group.
* RHOA activates ROCK2.
* RHOA indirectly activates NOD1.
* ROCK2 activates FHOD1 and MYL2 group (MYL2, MYL7, MYL9, MYL10, 104281909 [MYL12], 104281910 [MYL12]) by phosphorylation.
* HSP90AA1/HSP90AB1/HSP90B1 activates RIPK2/104287734 [RIPK2].
* CSE1L activates KPNA1/KPNA4/KPNA3.
* KPNA1/KPNA4/KPNA3 activates NFKB1.
* The complex of LY96 + TLR4 activates the complex of MYD88 + TIRAP.
* The complex of MYD88 + TIRAP activates IRAK4.
* IRAK4 activates TRAF6.
* TRAF6 activates the complex of MAP3K7 + TAB1/TAB2/TAB3.
* The complex of MAP3K7 + TAB1/TAB2/TAB3 activates the complex of IKBKB + CHUK, MAP2K3/MAP2K6 and MAP2K4 by phosphorylation.
* The complex of IKBKB + CHUK phosphorylates NFKBIA and RPS3.
* NFKBIA dissociates from NFKB1.
* RPS3 activates NFKB1.
* MAP2K4 activates MAPK10/MAPK8/MAPK9 by phosphorylation.
* MAPK10/MAPK8/MAPK9 activates JUN by phosphorylation.
* MAP2K3/MAP2K6 activates MAPK1 and MAPK13 group (MAPK13, MAPK14, MAPK12, MAPK11) by phosphorylation.
* MAPK13 group activates JUN.
* The complex of 104293775 [TLR2]/104294126 [TLR2]/104294127 [TLR2] + 104286402 [TLR6] activates the complex of MYD88 + TIRAP.
* The complex of MYD88 + TIRAP activates IRAK4.
* The complex of SKP1 + FBXO22 activates NFKBIA by ubiquitination.
* TLR5 activates MYD88.
* MYD88 activates IRAK4.
* HRAS activates RAF1.
* CTNNB1 activates TCF7 group (TCF7, TCF7L1, TCF7L2, LEF1).
* 104281881 [TNFRSF1A] activates the complex of TRADD + TRAF2 + RIPK1 + BIRC2.
* The complex of TRADD + TRAF2 + RIPK1 + BIRC2 activates the complex of MAP3K7 + TAB1/TAB2/TAB3 and FADD.
* FADD activates CASP8.
* CASP8 activates CASP3 and CASP7/104285061 [CASP7].
* GAPDH activates the complex of TRADD + TRAF2 + RIPK1 + BIRC2.
* RHOB/RHOH indirectly activates AKT1/AKT2/AKT3.
* AKT1/AKT2/AKT3 indirectly inhibits CASP3.
* TRAF6 indirectly activates BAK1.
* BAK1 indirectly activates 104281523 [CYC]/104294856 [CYC].
* TNFSF10 activates 104285668 [TNFRSF10A_B].
* 104285668 [TNFRSF10A_B] activates FADD.
* NAIP activates NLRC4.
* NLRC4 activates 104289860 [CASP1].
* 104289860 [CASP1] indirectly activates 104289860 [CASP1].
* 104289860 [CASP1] activates IL18 and 104282130 [IL1B].
* AKT1/AKT2/AKT3 indirectly inhibits 104289860 [CASP1].
* 104289860 [CASP1] indirectly activates 104289860 [CASP1].

Genes
* PODXL (104284658): podocalyxin [K06817]
* PTPRC (104286351): receptor-type tyrosine-protein phosphatase C [K06478; EC 3.1.3.48]
* RAB5A (104289902): ras-related protein Rab-5A isoform X1 [K07887]
* 104293474: ras-related protein Rab-5B-like [K07888]
* RAB5C (104294771): ras-related protein Rab-5C isoform X1 [K07889]
* PIK3C3 (104292260): phosphatidylinositol 3-kinase catalytic subunit type 3 [K00914; EC 2.7.1.137]
* RAB7A (104291205): ras-related protein Rab-7a isoform X1 [K07897; EC 3.6.5.2]
* RAB7B (104289289): ras-related protein Rab-7b [K07898]
* PLEKHM1 (104285392): LOW QUALITY PROTEIN: pleckstrin homology domain-containing family M member 1 [K23282]
* VPS11 (104281514): vacuolar protein sorting-associated protein 11 homolog [K20179]
* VPS16 (104286984): vacuolar protein sorting-associated protein 16 homolog [K20180]
* VPS18 (104295903): vacuolar protein sorting-associated protein 18 homolog [K20181]
* VPS33A (104282270): vacuolar protein sorting-associated protein 33A [K20182]
* VPS39 (104289083): vam6/Vps39-like protein [K20183]
* VPS41 (104282792): vacuolar protein sorting-associated protein 41 homolog isoform X1 [K20184]
* RILP (104286607): rab-interacting lysosomal protein [K13883]
* DYNC1H1 (104291796): LOW QUALITY PROTEIN: cytoplasmic dynein 1 heavy chain 1 [K10413]
* DYNC2H1 (104290320): cytoplasmic dynein 2 heavy chain 1 [K10414]
* DYNC1I2 (104294886): cytoplasmic dynein 1 intermediate chain 2 isoform X1 [K10415]
* DYNC1I1 (104295596): cytoplasmic dynein 1 intermediate chain 1 [K10415]
* DYNC1LI1 (104292574): cytoplasmic dynein 1 light intermediate chain 1 [K10416]
* DYNC1LI2 (104283240): cytoplasmic dynein 1 light intermediate chain 2 [K10416]
* DYNC2LI1 (104282535): cytoplasmic dynein 2 light intermediate chain 1 [K10417]
* DYNLL1 (104289624): dynein light chain 1, cytoplasmic [K10418]
* 104289626: dynein light chain 1, cytoplasmic [K10418]
* DYNLL2 (104283300): dynein light chain 2, cytoplasmic [K10418]
* DYNLRB2 (104291198): dynein light chain roadblock-type 2 [K10419]
* DYNLRB1 (104292704): dynein light chain roadblock-type 1 [K10419]
* DYNLT3 (104289423): dynein light chain Tctex-type 3 [K10420]
* DYNLT1 (104284036): dynein light chain Tctex-type 1 isoform X1 [K10420]
* DCTN1 (104286980): dynactin subunit 1 [K04648]
* DCTN2 (104288524): dynactin subunit 2 [K10424]
* DCTN3 (104290635): dynactin subunit 3 [K10425]
* DCTN4 (104293154): dynactin subunit 4 [K10426]
* DCTN5 (104295050): dynactin subunit 5 [K10427]
* DCTN6 (104287143): dynactin subunit 6 [K10428]
* 104294623: alpha-centractin [K16575]
* ACTR10 (104294367): actin-related protein 10 [K16576]
* 104292329: tubulin alpha-1B chain-like [K07374]
* 104283170: tubulin alpha-8 chain [K07374]
* 104285407: tubulin alpha-5 chain [K07374]
* 104285419: tubulin alpha-5 chain-like [K07374]
* 104281612: tubulin alpha-4 chain-like [K07374]
* TUBA8 (104281613): LOW QUALITY PROTEIN: tubulin alpha-8 chain [K07374]
* 104285871: tubulin alpha-3 chain [K07374]
* 104284617: tubulin alpha-1D chain-like isoform X1 [K07374]
* TUBAL3 (104284663): LOW QUALITY PROTEIN: tubulin alpha chain-like 3 [K07374]
* 104284793: tubulin alpha-1A chain [K07374]
* 104284810: tubulin alpha-1A chain-like [K07374]
* TUBB3 (104291133): tubulin beta-3 chain [K07375]
* 104291255: tubulin beta-7 chain-like [K07375]
* TUBB6 (104290018): tubulin beta-6 chain [K07375]
* TUBB4B (104283779): tubulin beta-4B chain [K07375]
* 104286634: tubulin beta-2 chain [K07375]
* 104286635: LOW QUALITY PROTEIN: tubulin beta-2 chain-like [K07375]
* TUBB1 (104293919): tubulin beta-1 chain isoform X1 [K07375]
* FYCO1 (104295283): FYVE and coiled-coil domain-containing protein 1 [K21954]
* ARL8A (104283172): ADP-ribosylation factor-like protein 8A [K07955]
* ARL8B (104284517): ADP-ribosylation factor-like protein 8B [K07955]
* 104285233: ADP-ribosylation factor-like protein 8A [K07955]
* PLEKHM2 (104289416): LOW QUALITY PROTEIN: pleckstrin homology domain-containing family M member 2 [K15348]
* KIF5C (104287633): kinesin heavy chain isoform 5C [K10396; EC 5.6.1.3]
* KIF5B (104295370): kinesin-1 heavy chain [K10396; EC 5.6.1.3]
* KLC1 (104291781): kinesin light chain 1 isoform X1 [K10407]
* KLC4 (104295139): kinesin light chain 4 [K10407]
* ACBD3 (104294682): Golgi resident protein GCP60 [K23935]
* RHOA (104282962): transforming protein RhoA [K04513]
* M6PR (104294505): cation-dependent mannose-6-phosphate receptor [K10089]
* RAB9A (104295452): ras-related protein Rab-9A [K07899]
* RAB9B (104290175): ras-related protein Rab-9B [K07900]
* GCC2 (104284742): GRIP and coiled-coil domain-containing protein 2 [K20282]
* PFN4 (104286687): profilin-4 [K05759]
* 104294700: LOW QUALITY PROTEIN: profilin-3-like [K05759]
* EXOC7 (104295863): exocyst complex component 7 isoform X1 [K07195]
* EXOC5 (104294322): exocyst complex component 5 isoform X1 [K19984]
* EXOC4 (104284614): exocyst complex component 4 [K06111]
* EXOC2 (104286638): exocyst complex component 2 [K17637]
* RALA (104282795): ras-related protein Ral-A [K07834]
* ACTB (104290146): actin, cytoplasmic 1 isoform X1 [K05692]
* ANXA2 (104287127): annexin A2 [K17092]
* 104284507: LOW QUALITY PROTEIN: neuroblast differentiation-associated protein AHNAK-like [K23934]
* RHOJ (104291903): rho-related GTP-binding protein RhoJ [K07864]
* ARHGEF26 (104285948): rho guanine nucleotide exchange factor 26 [K13744]
* RHOG (104283552): rho-related GTP-binding protein RhoG [K07863]
* 104293655: rho-related GTP-binding protein RhoG-like [K07863]
* ELMO1 (104282001): engulfment and cell motility protein 1 isoform X1 [K12366]
* ELMO2 (104293844): engulfment and cell motility protein 2 [K18985]
* ROCK2 (104290646): rho-associated protein kinase 2 [K17388; EC 2.7.11.39]
* MYL2 (104282221): myosin regulatory light chain 2, ventricular/cardiac muscle isoform [K10351]
* MYL7 (104285068): myosin regulatory light chain 2, atrial isoform [K12754]
* MYL9 (104287607): myosin regulatory light polypeptide 9 [K12755]
* MYL10 (104286519): myosin regulatory light chain 10 [K12756]
* 104281909: myosin regulatory light chain 2, smooth muscle minor isoform-like isoform X1 [K12757]
* 104281910: myosin regulatory light chain 2, smooth muscle minor isoform isoform X1 [K12757]
* FHOD1 (104284879): FH1/FH2 domain-containing protein 1 [K23938]
* CDC42 (104290695): cell division control protein 42 homolog isoform X1 [K04393]
* NCKAP1 (104288749): nck-associated protein 1 [K05750]
* NCKAP1L (104292259): nck-associated protein 1-like [K05750]
* CYFIP1 (104283873): cytoplasmic FMR1-interacting protein 1 isoform X1 [K05749]
* CYFIP2 (104293613): cytoplasmic FMR1-interacting protein 2 isoform X1 [K05749]
* ABI1 (104291343): abl interactor 1 isoform X1 [K23649]
* 104287783: wiskott-Aldrich syndrome protein family member 3-like [K06083]
* WASF3 (104291382): wiskott-Aldrich syndrome protein family member 3 [K06083]
* ACTR2 (104286419): actin-related protein 2 [K17260]
* ACTR3B (104288043): actin-related protein 3B [K18584]
* ACTR3 (104296042): actin-related protein 3 [K18584]
* ARPC1B (104290141): actin-related protein 2/3 complex subunit 1B [K05757]
* ARPC1A (104290143): actin-related protein 2/3 complex subunit 1A [K05757]
* ARPC2 (104288520): actin-related protein 2/3 complex subunit 2 [K05758]
* ARPC3 (104282200): actin-related protein 2/3 complex subunit 3 [K05756]
* ARPC5 (104285786): actin-related protein 2/3 complex subunit 5 [K05754]
* ARPC5L (104292931): actin-related protein 2/3 complex subunit 5-like protein [K05754]
* PAK1 (104283075): serine/threonine-protein kinase PAK 1 [K04409; EC 2.7.11.1]
* PAK3 (104290223): serine/threonine-protein kinase PAK 3 isoform X1 [K05733; EC 2.7.11.1]
* MYO6 (104295944): LOW QUALITY PROTEIN: unconventional myosin-VI [K10358]
* PIK3CD (104290469): LOW QUALITY PROTEIN: phosphatidylinositol 4,5-bisphosphate 3-kinase catalytic subunit delta isoform [K00922; EC 2.7.1.153]
* PIK3CB (104282648): phosphatidylinositol 4,5-bisphosphate 3-kinase catalytic subunit beta isoform [K00922; EC 2.7.1.153]
* PIK3CA (104295548): phosphatidylinositol 4,5-bisphosphate 3-kinase catalytic subunit alpha isoform [K00922; EC 2.7.1.153]
* PIK3CG (104291598): phosphatidylinositol 4,5-bisphosphate 3-kinase catalytic subunit gamma isoform [K21289; EC 2.7.1.153]
* PIK3C2A (104292611): phosphatidylinositol 4-phosphate 3-kinase C2 domain-containing subunit alpha [K00923; EC 2.7.1.154]
* PIK3C2G (104281626): phosphatidylinositol 4-phosphate 3-kinase C2 domain-containing subunit gamma [K00923; EC 2.7.1.154]
* PIK3C2B (104289354): LOW QUALITY PROTEIN: phosphatidylinositol 4-phosphate 3-kinase C2 domain-containing subunit beta [K00923; EC 2.7.1.154]
* CYTH1 (104283124): cytohesin-1 isoform X1 [K18441]
* CYTH4 (104283644): cytohesin-4 [K18441]
* CYTH3 (104287258): cytohesin-3 isoform X1 [K18441]
* ARF6 (104294298): ADP-ribosylation factor 6 [K07941]
* ARF1 (104282411): ADP-ribosylation factor 1 [K07937]
* SNX33 (104287970): sorting nexin-33 [K17923]
* SNX9 (104284042): sorting nexin-9 isoform X1 [K17923]
* SNX18 (104294599): sorting nexin-18 [K17923]
* WASL (104285235): neural Wiskott-Aldrich syndrome protein [K23612]
* 104285644: dynamin-2 [K23484; EC 3.6.5.5]
* 104286402: toll-like receptor 1 [K10169]
* 104293775: toll-like receptor 2 type-2 [K10159]
* 104294126: toll-like receptor 2 type-2 [K10159]
* 104294127: toll-like receptor 2 type-2 [K10159]
* TIRAP (104291578): toll/interleukin-1 receptor domain-containing adapter protein [K05403]
* MYD88 (104291270): myeloid differentiation primary response protein MyD88 [K04729]
* TLR4 (104289137): LOW QUALITY PROTEIN: toll-like receptor 4 [K10160]
* LY96 (104292496): lymphocyte antigen 96 [K05400]
* TLR5 (104294663): toll-like receptor 5 [K10168]
* IRAK4 (104282729): interleukin-1 receptor-associated kinase 4 [K04733; EC 2.7.11.1]
* TRAF6 (104295805): TNF receptor-associated factor 6 isoform X1 [K03175; EC 2.3.2.27]
* MAP3K7 (104288670): mitogen-activated protein kinase kinase kinase 7 isoform X1 [K04427; EC 2.7.11.25]
* TAB1 (104288376): TGF-beta-activated kinase 1 and MAP3K7-binding protein 1 [K04403]
* TAB2 (104284909): TGF-beta-activated kinase 1 and MAP3K7-binding protein 2 [K04404]
* TAB3 (104285132): TGF-beta-activated kinase 1 and MAP3K7-binding protein 3 [K12793]
* CHUK (104283555): inhibitor of nuclear factor kappa-B kinase subunit alpha [K04467; EC 2.7.11.10]
* IKBKB (104285155): inhibitor of nuclear factor kappa-B kinase subunit beta [K07209; EC 2.7.11.10]
* NFKBIA (104288240): NF-kappa-B inhibitor alpha [K04734]
* NFKB1 (104286863): nuclear factor NF-kappa-B p105 subunit [K02580]
* NOD1 (104281567): nucleotide-binding oligomerization domain-containing protein 1 [K08727]
* HSP90AA1 (104291797): heat shock protein HSP 90-alpha [K04079]
* HSP90AB1 (104282329): heat shock protein HSP 90-beta isoform X1 [K04079]
* HSP90B1 (104288594): endoplasmin [K09487]
* 104287734: receptor-interacting serine/threonine-protein kinase 2-like [K08846; EC 2.7.11.1]
* RIPK2 (104292469): receptor-interacting serine/threonine-protein kinase 2 [K08846; EC 2.7.11.1]
* CSE1L (104288306): exportin-2 isoform X1 [K18423]
* KPNA1 (104293109): importin subunit alpha-5 [K23940]
* KPNA4 (104285902): importin subunit alpha-3 [K23583]
* KPNA3 (104284084): importin subunit alpha-4 [K23583]
* RPS3 (104291716): 40S ribosomal protein S3 isoform X1 [K02985]
* HRAS (104290283): GTPase HRas [K02833]
* RAF1 (104290771): RAF proto-oncogene serine/threonine-protein kinase isoform X1 [K04366; EC 2.7.11.1]
* MAP2K1 (104288536): dual specificity mitogen-activated protein kinase kinase 1 [K04368; EC 2.7.12.2]
* MAP2K2 (104282773): dual specificity mitogen-activated protein kinase kinase 2 [K04369; EC 2.7.12.2]
* MAPK1 (104289233): mitogen-activated protein kinase 1 [K04371; EC 2.7.11.24]
* MAP2K3 (104290138): dual specificity mitogen-activated protein kinase kinase 3 [K04432; EC 2.7.12.2]
* MAP2K6 (104295089): dual specificity mitogen-activated protein kinase kinase 6 [K04433; EC 2.7.12.2]
* MAPK13 (104292348): mitogen-activated protein kinase 13 [K04441; EC 2.7.11.24]
* MAPK14 (104292365): mitogen-activated protein kinase 14 [K04441; EC 2.7.11.24]
* MAPK12 (104285259): mitogen-activated protein kinase 12 [K04441; EC 2.7.11.24]
* MAPK11 (104285227): mitogen-activated protein kinase 11 [K04441; EC 2.7.11.24]
* MAP2K4 (104294713): dual specificity mitogen-activated protein kinase kinase 4 [K04430; EC 2.7.12.2]
* MAPK10 (104285473): mitogen-activated protein kinase 10 isoform X1 [K04440; EC 2.7.11.24]
* MAPK8 (104289724): mitogen-activated protein kinase 8 isoform X1 [K04440; EC 2.7.11.24]
* MAPK9 (104293102): mitogen-activated protein kinase 9 isoform X1 [K04440; EC 2.7.11.24]
* JUN (104286046): transcription factor AP-1 isoform X1 [K04448]
* 104282130: interleukin-1 receptor antagonist protein-like [K04519]
* IL6 (104281556): interleukin-6 [K05405]
* 104288018: growth-regulated alpha protein-like [K10030]
* 104288315: interleukin-8 isoform X1 [K10030]
* 104288316: interleukin-8-like [K10030]
* 104288319: interleukin-8-like [K10030]
* CTNNB1 (104295257): catenin beta-1 [K02105]
* TCF7 (104292051): transcription factor 7 [K02620]
* TCF7L1 (104285063): transcription factor 7-like 1 [K04490]
* TCF7L2 (104283459): transcription factor 7-like 2 [K04491]
* LEF1 (104286847): LOW QUALITY PROTEIN: lymphoid enhancer-binding factor 1 [K04492]
* FBXO22 (104287976): F-box only protein 22 [K10302]
* SKP1 (104291610): S-phase kinase-associated protein 1 [K03094]
* 104281881: tumor necrosis factor receptor superfamily member 1A-like [K03158]
* TRAF2 (104291072): TNF receptor-associated factor 2 [K03173; EC 2.3.2.27]
* TRADD (104290392): tumor necrosis factor receptor type 1-associated DEATH domain protein [K03171]
* BIRC2 (104290315): baculoviral IAP repeat-containing protein 2 [K16060]
* RIPK1 (104286653): receptor-interacting serine/threonine-protein kinase 1 [K02861; EC 2.7.11.1]
* GAPDH (104293089): glyceraldehyde-3-phosphate dehydrogenase [K00134; EC 1.2.1.12]
* TNFSF10 (104285927): LOW QUALITY PROTEIN: tumor necrosis factor ligand superfamily member 10 [K04721]
* 104285668: tumor necrosis factor receptor superfamily member 10A-like [K04722]
* FADD (104287571): FAS-associated death domain protein [K02373]
* CASP8 (104290991): caspase-8 [K04398; EC 3.4.22.61]
* BAK1 (104289375): bcl-2 homologous antagonist/killer [K14021]
* 104281523: cytochrome c [K08738]
* 104294856: cytochrome c, somatic [K08738]
* CASP3 (104292396): caspase-3 [K02187; EC 3.4.22.56]
* CASP7 (104283399): caspase-7 [K04397; EC 3.4.22.60]
* 104285061: caspase-3-like [K04397; EC 3.4.22.60]
* RHOB (104286723): rho-related GTP-binding protein RhoB [K07856]
* RHOH (104286367): rho-related GTP-binding protein RhoH [K07873]
* AKT1 (104283204): RAC-alpha serine/threonine-protein kinase [K04456; EC 2.7.11.1]
* AKT2 (104285124): RAC-beta serine/threonine-protein kinase isoform X1 [K04456; EC 2.7.11.1]
* AKT3 (104294083): RAC-gamma serine/threonine-protein kinase [K04456; EC 2.7.11.1]
* MLKL (104284787): mixed lineage kinase domain-like protein [K08849; EC 2.7.11.1]
* TXN2 (104283659): thioredoxin, mitochondrial [K03671]
* TXN (104283889): LOW QUALITY PROTEIN: thioredoxin [K03671]
* NAIP (104286672): LOW QUALITY PROTEIN: baculoviral IAP repeat-containing protein 1 [K12807]
* NLRC4 (104282352): NLR family CARD domain-containing protein 4 [K12805]
* 104289860: caspase-1-like [K01370; EC 3.4.22.36]
* IL18 (104284161): interleukin-18 isoform X1 [K05482]
